GMP biosynthesis in Gluconacetobacter azotocaptans

Class: Purine metabolism. Proteins placed by automatic annotation (unreviewed entries).

Sub-pathway: GMP from XMP (L-Gln route)
Step 1 of 1: GMP synthase (glutamine-hydrolyzing) (EC 6.3.5.2). Genes: guaA (HLH34_11260, A0A7W4JTC2)
  XMP + L-glutamine + ATP + H2O = GMP + L-glutamate + AMP + diphosphate + 2 H(+) [RHEA:11680]
